Adenosylcobalamin biosynthesis in Anisakis simplex

Class: Cofactor biosynthesis. Proteins placed by automatic annotation (unreviewed entries).

Other members. Genes: ASIM_LOCUS13062 (A0A0M3JYU3)
